suberin monomers biosynthesis

Organism: Volvox carteri
Source: VcarteriCyc enzyme list, placed on PMN pathways by enzyme name (computationally predicted pathway/genome database)

Identifier: PWY-1121
Pathway class: Metabolic Clusters; Plant Cell Structures
Linked pathways: docosanoyl-CoA -> very long chain fatty acid biosynthesis II; palmitoyl-CoA -> palmitate biosynthesis II (bacteria and plants); oleoyl-CoA -> oleate biosynthesis I (plants); L-phenylalanine -> L-phenylalanine biosynthesis II
Evidence in the reference record: experimental
References: PMID 19525321

Summary (from the reference record of this pathway):
Suberin is a polymeric plant cell wall constituent mainly found in the epidermal tissues of underground plant parts. Suberin consists of two domains, a polyaromatic and a polyaliphatic domain. The polyaromatics are predominately located within the primary cell wall, and the polyaliphatics are located between the primary cell wall and the plasmalemma. The two domains are supposed to be cross-linked. The exact qualitative and quantitative composition of suberin monomers varies in different species. The major monomers found in the potato tuber polyaliphatics are ω-hydroxyacids (mainly 18-hydroxyoleate) and α,ω-diacids (mainly octadecenedioate). The monomers of the polyaromatics are hydroxycinnamic acids and derivatives. N-feruloyltyramine is a major aromatic monomer found in suberized potato tubers. In addition to the aromatics and aliphatics components, glycerol has been reported a major suberin component in potato. The role of glycerol is proposed to interlink aliphatic monomers, and possibly also to link polyaliphatics to polyaromatics, during suberin polymer assembly. The polymerization step of aromatic monomers has been shown to involve a peroxidase reaction. Note that the biosynthesis of suberin aliphatic monomers shares the same upstream reactions with cutin biosynthesis, and the biosynthesis of aromatics shares the same upstream reactions with lignin biosynthesis. Although both suberin and cutin contain aliphatic monomers, suberin differs from cutin by the chain length of aliphatic monomers, which can range from C16 to C32. The pathway depicted here represents the biosynthesis of the major suberin monomers, namely 18-hydroxyoleate, octadecenedioate, and N-feruloyltyramine, characterized in potato, as well as very long chain aliphatic monomers found in many plants.

Reactions in order:
1. L-phenylalanine => trans-cinnamate + ammonium (EC 4.3.1.25, 4.3.1.24; PHENYLALANINE-AMMONIA-LYASE-RXN)
   no enzyme is linked to this step in the database
2. H+ + trans-cinnamate + dioxygen + NADPH => H2O + NADP+ + 4-coumarate (EC 1.14.13.11; TRANS-CINNAMATE-4-MONOOXYGENASE-RXN)
   enzyme: cinnamate 4-hydroxylase, encoded by Vocar.0012s0165
3. H+ + 4-coumarate + NADPH + dioxygen => trans-caffeate + H2O + NADP+ (EC 1.14.14.96; RXN-1103)
   no enzyme is linked to this step in the database
4. trans-caffeate + coenzyme A + ATP => (E)-caffeoyl-CoA + AMP + diphosphate (EC 6.2.1.12; RXN-1126)
   no enzyme is linked to this step in the database
5. S-adenosyl-L-methionine + (E)-caffeoyl-CoA => H+ + feruloyl-CoA + S-adenosyl-L-homocysteine (EC 2.1.1.104; CAFFEOYL-COA-O-METHYLTRANSFERASE-RXN)
   enzyme: caffeoyl-CoA O-methyltransferase, encoded by Vocar.0001s0323
6. S-adenosyl-L-methionine + trans-caffeate => H+ + ferulate + S-adenosyl-L-homocysteine (EC 2.1.1.68; RXN-1104)
   no enzyme is linked to this step in the database
   follows step 3
7. ferulate + ATP + coenzyme A => feruloyl-CoA + AMP + diphosphate (EC 6.2.1.34; 6.2.1.34-RXN)
   no enzyme is linked to this step in the database
8. feruloyl-CoA + tyramine => H+ + N-feruloyltyramine + coenzyme A (EC 2.3.1.110; TYRAMINE-N-FERULOYLTRANSFERASE-RXN)
   no enzyme is linked to this step in the database
   follows step 5
9. oleoyl-CoA + H2O => H+ + oleate + coenzyme A (EC 3.1.2.2; RXN-9666)
   no enzyme is linked to this step in the database
10. oleate + dioxygen + a reduced [NADPH-hemoprotein reductase] => 18-hydroxyoleate + an oxidized [NADPH-hemoprotein reductase] + H2O (EC 1.14.14.80; RXN-16400)
   no enzyme is linked to this step in the database
11. 18-hydroxyoleate + NADP+ => 18-oxo-oleate + NADPH + H+ (EC 1.1.1; RXN-16416)
   no enzyme is linked to this step in the database
12. 18-oxo-oleate + NADP+ + H2O => α,ω-9Z-octadecenedioate + NADPH + 2 H+ (EC 1.2.1; RXN-16417)
   no enzyme is linked to this step in the database
13. α,ω-9Z-octadecenedioate + coenzyme A + ATP => ω-carboxy-(9Z)-octadec-9-enoyl-CoA + diphosphate + AMP (EC 6.2.1.3; RXN-16418)
   no enzyme is linked to this step in the database
14. palmitoyl-CoA + H2O => H+ + palmitate + coenzyme A (EC 3.1.2.2; PALMITOYL-COA-HYDROLASE-RXN)
   enzyme: palmitoyl-CoA thioesterase, encoded by Vocar.0001s0736, Vocar.0008s0125, Vocar.0018s0115, Vocar.0018s0053
15. palmitate + dioxygen + a reduced [NADPH-hemoprotein reductase] => 16-hydroxypalmitate + an oxidized [NADPH-hemoprotein reductase] + H2O (EC 1.14.14.80; RXN-16398)
   no enzyme is linked to this step in the database
16. 16-hydroxypalmitate + coenzyme A + ATP => 16-hydroxypalmitoyl-CoA + diphosphate + AMP (EC 6.2.1.3; RXN-16389)
   no enzyme is linked to this step in the database
17. docosanoyl-CoA + NADPH + dioxygen + H+ => 22-hydroxy-docosanoyl-CoA + NADP+ + H2O (EC 1.14.13; RXN-12155)
   no enzyme is linked to this step in the database
18. 22-hydroxy-docosanoyl-CoA + NADP+ => 22-oxo-docosanoyl-CoA + NADPH + H+ (EC 1.1.1; RXN-12156)
   no enzyme is linked to this step in the database
19. 22-oxo-docosanoyl-CoA + NADP+ + H2O => 22-carboxy-docosanoyl-CoA + NADPH + 2 H+ (EC 1.2.1; RXN-12157)
   no enzyme is linked to this step in the database

Genes (6): Vocar.0012s0165, Vocar.0001s0323, Vocar.0001s0736, Vocar.0008s0125, Vocar.0018s0115, Vocar.0018s0053
